Organism: Manihot esculenta
Source: PlantRegMap (part 2 of 2)
Method: promoter motif matches that lie in conserved elements or pass the FunTFBS conservation filter

Targets with a motif in a conserved element, continued:
Manes.08G115000, Manes.03G068900, Manes.15G127800, Manes.09G067800, Manes.06G120100, Manes.05G043800, Manes.06G090900, Manes.11G055800, Manes.11G145900, Manes.03G028900, Manes.01G260800, Manes.17G065700, Manes.03G164600, Manes.12G114200, Manes.12G087800, Manes.10G094400, Manes.17G060500, Manes.08G097800, Manes.01G260400, Manes.04G085200, Manes.04G090800, Manes.02G196100, Manes.14G009000, Manes.08G093400, Manes.05G202800,
Manes.12G078800, Manes.05G133400, Manes.01G153400, Manes.05G123900, Manes.15G127200, Manes.01G274400, Manes.08G164100, Manes.04G022900, Manes.04G068300, Manes.07G091300, Manes.06G078000, Manes.02G009000, Manes.08G001900, Manes.06G166500, Manes.01G268300, Manes.10G118400, Manes.08G019400, Manes.09G001200, Manes.01G239900, Manes.06G066300, Manes.15G163500, Manes.03G177200, Manes.10G143900, Manes.04G142700, Manes.08G131800,
Manes.02G036700, Manes.10G145300, Manes.02G015100, Manes.S004100, Manes.03G129800, Manes.01G265000, Manes.01G182300, Manes.16G004500, Manes.13G067200, Manes.03G043900, Manes.15G116100, Manes.09G110900, Manes.16G108100, Manes.13G143700, Manes.03G056300, Manes.08G045100, Manes.16G023800, Manes.04G002700, Manes.14G082600, Manes.03G049900, Manes.16G058800, Manes.08G165500, Manes.06G028600, Manes.08G102600, Manes.04G143200,
Manes.15G036200, Manes.01G094200, Manes.03G072000, Manes.18G055600, Manes.15G072100, Manes.11G078400, Manes.15G186000, Manes.06G089800, Manes.06G108300, Manes.15G160100, Manes.17G031500, Manes.09G035200, Manes.18G033000, Manes.09G167500, Manes.13G059100, Manes.11G161000, Manes.08G127500, Manes.09G137400, Manes.11G106400, Manes.05G070100, Manes.05G127500, Manes.09G056700, Manes.13G066700, Manes.18G087400, Manes.01G121000,
Manes.01G262300, Manes.08G054700, Manes.04G133200, Manes.17G008400, Manes.15G146700, Manes.14G002300, Manes.10G080600, Manes.03G101300, Manes.11G108400, Manes.07G024900, Manes.03G131100, Manes.02G201100, Manes.12G106400, Manes.08G121800, Manes.05G044200, Manes.06G037900, Manes.06G048400, Manes.04G156500, Manes.12G047900, Manes.13G134400, Manes.17G118100, Manes.01G141500, Manes.14G030600, Manes.08G122100, Manes.15G183500,
Manes.S009400, Manes.03G019900, Manes.04G064400, Manes.02G001400, Manes.05G052600, Manes.15G064400, Manes.11G119700, Manes.11G023700, Manes.14G069000, Manes.05G053000, Manes.04G061200, Manes.05G186500, Manes.01G131800, Manes.12G021000, Manes.09G186700, Manes.02G026900, Manes.16G079700, Manes.06G135700, Manes.16G068300, Manes.13G095100, Manes.03G204600, Manes.13G138600, Manes.04G032200, Manes.02G101700, Manes.11G081000,
Manes.08G169600, Manes.07G142400, Manes.10G144500, Manes.01G093300, Manes.06G083700, Manes.13G026900, Manes.01G271600, Manes.15G171200, Manes.05G180500, Manes.07G039500, Manes.14G154600, Manes.04G006800, Manes.07G096300, Manes.16G138200, Manes.14G147300, Manes.11G156200, Manes.05G015000, Manes.12G006900, Manes.05G205000, Manes.13G020400, Manes.10G022200, Manes.02G136400, Manes.09G142800, Manes.09G031700, Manes.10G049100,
Manes.08G018300, Manes.07G124800, Manes.11G137200, Manes.15G089000, Manes.01G140600, Manes.02G197600, Manes.12G123300, Manes.07G099800, Manes.09G020300, Manes.17G112300, Manes.14G107800, Manes.06G025200, Manes.09G107200, Manes.17G066800, Manes.11G137600, Manes.08G151200, Manes.13G146600, Manes.09G121200, Manes.10G025500, Manes.06G140500, Manes.06G069400, Manes.08G140600, Manes.05G071200, Manes.15G167300, Manes.03G064100,
Manes.18G038100, Manes.14G096700, Manes.01G016300, Manes.10G015400, Manes.01G042400, Manes.08G056100, Manes.09G180100, Manes.10G131900, Manes.05G153700, Manes.01G069400, Manes.S015400, Manes.10G080000, Manes.02G111800, Manes.06G155500, Manes.08G080400, Manes.05G081800, Manes.15G113800, Manes.09G044200, Manes.17G003500, Manes.15G145700, Manes.11G041700, Manes.02G128700, Manes.10G083900, Manes.09G188300, Manes.17G023900,
Manes.02G149900, Manes.05G190600, Manes.08G096900, Manes.01G148100, Manes.01G033300, Manes.15G043900, Manes.03G159300, Manes.14G093900, Manes.15G020500, Manes.15G170200, Manes.08G019900, Manes.02G225900, Manes.06G043200, Manes.13G067500, Manes.15G090700, Manes.12G093000, Manes.05G022000, Manes.05G026500, Manes.14G003600, Manes.04G073900, Manes.11G142400, Manes.05G107900, Manes.09G167000, Manes.17G057100, Manes.08G043000,
Manes.12G016200, Manes.11G110400, Manes.03G023000, Manes.14G019800, Manes.02G093900, Manes.02G205000, Manes.16G128900, Manes.07G081900, Manes.S009200, Manes.03G049500, Manes.18G082300, Manes.05G018600, Manes.18G100500, Manes.15G068800, Manes.07G126300, Manes.08G031700, Manes.11G106600, Manes.S059100, Manes.S058500, Manes.16G113200, Manes.11G057600, Manes.17G051000, Manes.04G120700, Manes.08G082200, Manes.15G183300,
Manes.17G118300, Manes.12G101400, Manes.14G094600, Manes.11G050000, Manes.12G075600, Manes.06G113200, Manes.09G141000, Manes.06G061800, Manes.03G143900, Manes.10G106100, Manes.07G135900, Manes.03G103800, Manes.02G168300, Manes.10G136100, Manes.10G106600, Manes.07G030700, Manes.01G058900, Manes.10G101800, Manes.18G089500, Manes.06G131200, Manes.16G080400, Manes.16G123500, Manes.18G100200, Manes.18G029400, Manes.14G129500,
Manes.02G108400, Manes.05G185200, Manes.08G072100, Manes.04G145500, Manes.09G100200, Manes.16G136500, Manes.13G146700, Manes.01G234200, Manes.04G118400, Manes.05G003100, Manes.03G024100, Manes.09G139000, Manes.14G146500, Manes.09G177500, Manes.04G101100, Manes.03G195300, Manes.04G152800, Manes.05G139200, Manes.12G005200, Manes.06G081300, Manes.11G148900, Manes.04G085600, Manes.18G088800, Manes.03G145100, Manes.13G089200,
Manes.15G159800, Manes.11G033200, Manes.06G172500, Manes.14G159300, Manes.02G060100, Manes.18G076100, Manes.08G007400, Manes.05G115000, Manes.04G087700, Manes.01G234100, Manes.17G114200, Manes.08G006400, Manes.11G130900, Manes.15G043700, Manes.13G047400, Manes.18G066900, Manes.05G016500, Manes.12G047600, Manes.18G065500, Manes.09G105600, Manes.06G159600, Manes.09G165400, Manes.01G029500, Manes.15G056800, Manes.01G204400,
Manes.04G103700, Manes.06G007300, Manes.15G046200, Manes.17G008000, Manes.04G093000, Manes.10G101100, Manes.06G126000, Manes.12G153900, Manes.02G140000, Manes.14G015300, Manes.01G027500, Manes.01G084500, Manes.15G067600, Manes.13G111300, Manes.14G089300, Manes.01G218500, Manes.02G121900, Manes.04G090400, Manes.12G142100, Manes.08G015500, Manes.16G105800, Manes.13G133200, Manes.07G128600, Manes.05G134700, Manes.17G113800,
Manes.07G101200, Manes.14G049700, Manes.05G028900, Manes.09G121700, Manes.08G067800, Manes.09G005900, Manes.01G078400, Manes.S015700, Manes.09G089800, Manes.17G041100, Manes.12G146900, Manes.09G024900, Manes.03G208500, Manes.02G092300, Manes.17G109200, Manes.01G268800, Manes.03G129300, Manes.01G127900, Manes.01G262400, Manes.05G202900, Manes.09G018900, Manes.04G026700, Manes.01G273900, Manes.11G144900, Manes.08G143000,
Manes.08G119000, Manes.01G023800, Manes.13G030000, Manes.12G135800, Manes.14G028200, Manes.01G121400, Manes.14G102100, Manes.03G067800, Manes.13G010100, Manes.07G106700, Manes.05G108900, Manes.06G056000, Manes.12G126300, Manes.09G144100, Manes.13G149700, Manes.07G062000, Manes.13G081100, Manes.12G039600, Manes.06G030900, Manes.07G082800, Manes.01G092100, Manes.07G008300, Manes.02G056000, Manes.01G011400, Manes.05G156400,
Manes.09G063900, Manes.14G062100, Manes.01G252200, Manes.03G116500, Manes.11G140900, Manes.17G100800, Manes.08G131600, Manes.02G058800, Manes.08G031500, Manes.15G028200, Manes.15G096800, Manes.01G021900, Manes.02G168400, Manes.11G120900, Manes.17G015900, Manes.16G116700, Manes.06G102000, Manes.13G089900, Manes.01G230600, Manes.14G166400, Manes.16G054900, Manes.02G094800, Manes.11G012000, Manes.14G047000, Manes.01G039300,
Manes.03G115900, Manes.15G089700, Manes.05G027500, Manes.03G110800, Manes.15G158700, Manes.15G153800, Manes.12G081900, Manes.01G116500, Manes.01G242100, Manes.18G044500, Manes.03G181100, Manes.01G078500, Manes.07G110100, Manes.17G012200, Manes.09G185300, Manes.05G049600, Manes.14G158000, Manes.11G040500, Manes.05G013600, Manes.09G047300, Manes.15G049500, Manes.10G011700, Manes.S036900, Manes.08G046600, Manes.09G070500,
Manes.05G098900, Manes.01G071800, Manes.18G077700, Manes.09G064900, Manes.14G101300, Manes.12G023600, Manes.06G071700, Manes.14G066800, Manes.05G143500, Manes.13G039800, Manes.05G149400, Manes.11G147700, Manes.16G120400, Manes.05G147400, Manes.06G005800, Manes.18G001800, Manes.01G057600, Manes.03G171800, Manes.01G078900, Manes.03G152900, Manes.11G136000, Manes.07G084700, Manes.06G002700, Manes.02G207500, Manes.16G032200,
Manes.06G038600, Manes.06G065100, Manes.07G100500, Manes.03G136700, Manes.10G118500, Manes.04G035100, Manes.04G123100, Manes.15G032900, Manes.10G074000, Manes.05G176800, Manes.15G174800, Manes.13G109600, Manes.01G147500, Manes.02G130300, Manes.18G064000, Manes.15G142400, Manes.03G040800, Manes.11G094000, Manes.12G137400, Manes.18G037400, Manes.18G038200, Manes.11G079600, Manes.01G240800, Manes.02G051800, Manes.02G036200,
Manes.10G063800, Manes.15G138300, Manes.06G113600, Manes.06G017500, Manes.09G010800, Manes.06G078500, Manes.18G039600, Manes.12G022000, Manes.08G056800, Manes.06G072600, Manes.02G030600, Manes.05G088900, Manes.01G157700, Manes.06G076500, Manes.15G061900, Manes.16G125900, Manes.02G016700, Manes.08G022100, Manes.05G183000, Manes.05G036000, Manes.02G102300, Manes.04G013100, Manes.10G073200, Manes.05G118800, Manes.05G153200,
Manes.06G158800, Manes.01G261100, Manes.08G122900, Manes.02G036100, Manes.17G045100, Manes.05G065100, Manes.08G088200, Manes.05G193800, Manes.04G074900, Manes.04G024100, Manes.03G070300, Manes.04G040900, Manes.07G096000, Manes.01G062000, Manes.13G043500, Manes.18G042600, Manes.01G042800, Manes.03G017700, Manes.02G052100, Manes.02G191900, Manes.01G136100, Manes.17G081700, Manes.S046100, Manes.05G015700, Manes.09G037100,
Manes.10G042600, Manes.01G044800, Manes.11G001500, Manes.02G149500, Manes.15G058800, Manes.04G034600, Manes.05G131800, Manes.16G136800, Manes.06G154200, Manes.07G139400, Manes.02G209800, Manes.16G058100, Manes.12G034600, Manes.09G140900, Manes.06G088400, Manes.18G105400, Manes.12G136600, Manes.05G048000, Manes.16G046900, Manes.15G033800, Manes.13G108300, Manes.03G187000, Manes.08G046100, Manes.S104600, Manes.05G158000,
Manes.05G064900, Manes.S009300, Manes.14G062500, Manes.11G086600, Manes.05G039300, Manes.11G037800, Manes.15G168300, Manes.11G137700, Manes.17G066900, Manes.14G093700, Manes.07G097500, Manes.16G023300, Manes.12G142700, Manes.14G065700, Manes.02G123600, Manes.01G183200, Manes.18G027500, Manes.05G140600, Manes.S048200, Manes.01G207300, Manes.18G035500, Manes.02G041400, Manes.07G129700, Manes.12G108100, Manes.05G141200,
Manes.16G106500, Manes.04G031500, Manes.04G121800, Manes.05G008300, Manes.01G169400, Manes.02G104800, Manes.11G079400, Manes.09G164300, Manes.01G135400, Manes.13G148800, Manes.18G090800, Manes.05G115400, Manes.06G162700, Manes.09G145600, Manes.10G141300, Manes.10G067500, Manes.08G086100, Manes.15G130300, Manes.12G002400, Manes.06G146800, Manes.15G192800, Manes.09G040900, Manes.09G062800, Manes.05G117600, Manes.05G117300,
Manes.05G001300, Manes.05G010700, Manes.16G054100, Manes.09G038100, Manes.05G136000, Manes.07G047900, Manes.12G029900, Manes.03G162800, Manes.15G106500, Manes.15G167500, Manes.15G098400, Manes.14G081700, Manes.S100100, Manes.03G114600, Manes.09G032600, Manes.15G026800, Manes.04G034200, Manes.14G003500, Manes.17G080700, Manes.05G119500, Manes.01G164500, Manes.09G114600, Manes.18G077200, Manes.12G098700, Manes.05G090900,
Manes.12G134200, Manes.04G146100, Manes.14G157400, Manes.18G046100, Manes.11G006300, Manes.13G005800, Manes.03G173400, Manes.16G093200, Manes.02G144300, Manes.07G093800, Manes.15G048000, Manes.06G078900, Manes.16G091900, Manes.09G186300, Manes.02G048800, Manes.03G148700, Manes.12G078900, Manes.05G106400, Manes.01G167400, Manes.07G113700, Manes.01G251600, Manes.15G099100, Manes.14G133600, Manes.01G265300, Manes.02G165300,
Manes.01G104700, Manes.09G073300, Manes.06G039400, Manes.10G057900, Manes.14G128800, Manes.14G113900, Manes.08G101400, Manes.18G068100, Manes.03G039200, Manes.S058900, Manes.11G033400, Manes.18G049100, Manes.05G077100, Manes.02G038400, Manes.16G006800, Manes.13G127100, Manes.01G113100, Manes.03G081800, Manes.06G125600, Manes.01G242000, Manes.09G147300, Manes.03G132000, Manes.05G111800, Manes.18G096200, Manes.04G088000,
Manes.18G045000, Manes.04G120800, Manes.03G122800, Manes.18G115000, Manes.14G149500, Manes.16G054000, Manes.11G099000, Manes.03G205000, Manes.13G151600, Manes.07G096200, Manes.15G158200, Manes.07G135500, Manes.11G055900, Manes.10G119500, Manes.04G114500, Manes.10G116800, Manes.16G050200, Manes.05G104300, Manes.04G013400, Manes.10G145700, Manes.08G032500, Manes.01G224600, Manes.18G089600, Manes.06G159100, Manes.15G118700,
Manes.16G037300, Manes.16G012500, Manes.14G093400, Manes.16G052100, Manes.16G090600, Manes.05G150100, Manes.14G114100, Manes.01G014500, Manes.16G007900, Manes.14G134300, Manes.02G153600, Manes.S040500, Manes.12G117300, Manes.17G119200, Manes.11G093900, Manes.10G130800, Manes.17G086300, Manes.07G066900, Manes.12G029200, Manes.15G184400, Manes.06G164600, Manes.13G040900, Manes.03G129000, Manes.04G101700, Manes.15G026500,
Manes.17G017500, Manes.11G034900, Manes.13G120500, Manes.05G089900, Manes.01G009200, Manes.02G168000, Manes.02G184600, Manes.14G087900, Manes.14G002400, Manes.04G108600, Manes.03G130900, Manes.13G153200, Manes.16G116900, Manes.09G117100, Manes.13G012100, Manes.04G102600, Manes.02G147400, Manes.13G098100, Manes.12G034800, Manes.08G074200, Manes.09G128700, Manes.09G185900, Manes.10G060100, Manes.01G106900, Manes.15G187500,
Manes.16G097700, Manes.14G122700, Manes.15G070600, Manes.05G090400, Manes.03G202200, Manes.07G069600, Manes.02G122300, Manes.05G202000, Manes.01G217400, Manes.08G110500, Manes.06G027700, Manes.18G052300, Manes.02G117500, Manes.08G064000, Manes.05G011900, Manes.05G168600, Manes.12G010900, Manes.06G075900, Manes.07G063600, Manes.01G187900, Manes.02G035700, Manes.03G109500, Manes.16G114800, Manes.01G053500, Manes.11G067400,
Manes.06G013200, Manes.15G156300, Manes.04G140300, Manes.10G093900, Manes.01G217200, Manes.08G030700, Manes.07G061700, Manes.13G086400, Manes.04G060100, Manes.05G040800, Manes.12G034000, Manes.13G137100, Manes.03G180400, Manes.14G061700, Manes.18G089700, Manes.01G249900, Manes.09G167600, Manes.02G080900, Manes.01G144500, Manes.17G029000, Manes.01G108100, Manes.10G152500, Manes.13G085200, Manes.14G073800, Manes.14G016700,
Manes.08G053900, Manes.16G115600, Manes.10G131700, Manes.06G085400, Manes.12G058800, Manes.03G071200, Manes.14G151300, Manes.16G134500, Manes.16G110200, Manes.05G043300, Manes.06G150300, Manes.01G052500, Manes.13G030400, Manes.17G062400, Manes.06G162600, Manes.05G018900, Manes.02G087900, Manes.02G168500, Manes.03G148100, Manes.07G033900, Manes.03G159500, Manes.09G153200, Manes.14G039800, Manes.06G100800, Manes.15G146600,
Manes.17G076100, Manes.05G170800, Manes.05G018300, Manes.02G016400, Manes.15G069000, Manes.15G121100, Manes.15G117600, Manes.01G071700, Manes.03G102100, Manes.16G074100, Manes.01G274500, Manes.02G027100, Manes.05G177900, Manes.17G010200, Manes.15G099900, Manes.08G096200, Manes.12G144100, Manes.01G035100, Manes.05G044600, Manes.15G168200, Manes.17G030200, Manes.03G074800, Manes.06G096000, Manes.07G058500, Manes.15G140000,
Manes.01G040300, Manes.05G190700, Manes.01G273700, Manes.14G166800, Manes.09G177900, Manes.03G008900, Manes.18G038400, Manes.04G089900, Manes.04G147500, Manes.09G140200, Manes.01G080900, Manes.01G179000, Manes.12G089000, Manes.10G143200, Manes.S075000, Manes.06G060000, Manes.01G131100, Manes.15G046100, Manes.09G068200, Manes.17G008100, Manes.08G150500, Manes.05G105900, Manes.03G211100, Manes.12G026700, Manes.01G040200,
Manes.01G015000, Manes.15G038600, Manes.13G045200, Manes.14G120600, Manes.15G123700, Manes.14G014100, Manes.17G094100, Manes.04G040700, Manes.10G039400, Manes.15G101000, Manes.08G070800, Manes.02G187400, Manes.16G040300, Manes.06G166400, Manes.03G167500, Manes.16G068600, Manes.01G099300, Manes.10G016600, Manes.13G116500, Manes.10G146500, Manes.03G124400, Manes.03G152800, Manes.13G002500, Manes.09G051500, Manes.01G136200,
Manes.01G251000, Manes.02G129800, Manes.04G000900, Manes.S050700, Manes.07G038100, Manes.05G010100, Manes.06G032200, Manes.12G105500, Manes.15G028500, Manes.02G059100, Manes.14G156800, Manes.13G046000, Manes.05G205700, Manes.06G120600, Manes.06G094700, Manes.02G061100, Manes.14G095400, Manes.09G149000, Manes.18G045300, Manes.08G145800, Manes.08G051300, Manes.S050600, Manes.15G013000, Manes.08G074600, Manes.16G115500,
Manes.01G268100, Manes.18G075100, Manes.01G142600, Manes.02G032500, Manes.07G015100, Manes.14G009300, Manes.09G030000, Manes.S018200, Manes.09G146500, Manes.01G043800, Manes.02G018700, Manes.11G086000, Manes.04G111900, Manes.02G213800, Manes.12G080500, Manes.03G002600, Manes.09G182800, Manes.09G066300, Manes.16G034200, Manes.14G077600, Manes.09G048300, Manes.15G095500, Manes.09G056600, Manes.02G005100, Manes.14G163800,
Manes.14G049900, Manes.S001700, Manes.08G107100, Manes.11G165300, Manes.04G132800, Manes.06G134400, Manes.17G106600, Manes.07G096400, Manes.03G207700, Manes.02G193300, Manes.03G072500, Manes.09G043500, Manes.08G146100, Manes.04G152100, Manes.13G135400, Manes.18G077900, Manes.06G024800, Manes.14G090600, Manes.02G082500, Manes.16G061600, Manes.07G021300, Manes.03G137200, Manes.18G115600, Manes.09G094900, Manes.18G062700,
Manes.07G005800, Manes.15G112400, Manes.13G066200, Manes.02G178400, Manes.01G086900, Manes.01G110000, Manes.05G022800, Manes.03G008300, Manes.11G019700, Manes.09G152700, Manes.01G025500, Manes.15G160000, Manes.14G043200, Manes.09G166400, Manes.02G150900, Manes.14G009500, Manes.11G091700, Manes.11G157300, Manes.17G016000, Manes.13G091500, Manes.08G168400, Manes.01G243900, Manes.03G121500, Manes.16G043500, Manes.12G037800,
Manes.16G133700, Manes.16G137400, Manes.14G045000, Manes.13G105900, Manes.04G143800, Manes.01G269400, Manes.17G038000, Manes.16G011700, Manes.06G163300, Manes.06G015300, Manes.01G072100, Manes.05G185600, Manes.01G187400, Manes.03G188500, Manes.13G109800, Manes.05G050800, Manes.04G159200, Manes.15G147000, Manes.03G112600, Manes.07G031700, Manes.S010000, Manes.03G164200, Manes.05G077500, Manes.03G013900, Manes.06G143000,
Manes.05G203900, Manes.06G067400, Manes.14G104700, Manes.11G040300, Manes.11G106200, Manes.09G140700, Manes.10G089600, Manes.01G253500, Manes.01G118300, Manes.01G200300, Manes.01G168500, Manes.07G030600, Manes.10G144400, Manes.01G145800, Manes.13G054700, Manes.01G225900, Manes.14G095100, Manes.11G121500, Manes.08G092200, Manes.02G098800, Manes.10G003600, Manes.06G126300, Manes.02G052500, Manes.12G018400, Manes.01G112100,
Manes.17G055900, Manes.14G168700, Manes.18G095000, Manes.07G126600, Manes.04G031800, Manes.08G058200, Manes.14G011100, Manes.18G039700, Manes.12G025700, Manes.15G069900, Manes.07G017600, Manes.12G026400, Manes.15G143400, Manes.02G202800, Manes.08G030400, Manes.04G085700, Manes.01G170600, Manes.08G115200, Manes.06G147100, Manes.06G051500, Manes.14G017900, Manes.10G016100, Manes.17G012300, Manes.02G106800, Manes.07G072500,
Manes.15G082600, Manes.02G003400, Manes.15G131200, Manes.10G139200, Manes.08G012100, Manes.01G020000, Manes.02G121000, Manes.10G099700, Manes.07G031500, Manes.01G256600, Manes.08G008700, Manes.17G101100, Manes.06G147800, Manes.07G081700, Manes.07G122100, Manes.12G021400, Manes.12G108200, Manes.13G045100, Manes.11G079300, Manes.01G045500, Manes.01G047000, Manes.09G139200, Manes.13G123900, Manes.03G162300, Manes.16G057700,
Manes.14G153500, Manes.16G091700, Manes.10G053800, Manes.14G110200, Manes.13G021900, Manes.11G080500, Manes.04G009200, Manes.03G122600, Manes.14G139700, Manes.13G102100, Manes.05G174800, Manes.09G110100, Manes.15G046500, Manes.12G008200, Manes.12G060500, Manes.05G176700, Manes.02G200700, Manes.05G128600, Manes.17G050900, Manes.15G026600, Manes.14G067900, Manes.01G254600, Manes.02G046100, Manes.13G063400, Manes.06G143600,
Manes.10G099500, Manes.08G064400, Manes.S046600, Manes.10G104000, Manes.12G048300, Manes.03G110900, Manes.09G058800, Manes.04G142400, Manes.17G064700, Manes.18G077000, Manes.03G178700, Manes.09G095700, Manes.12G138800, Manes.08G160800, Manes.01G086800, Manes.16G026800, Manes.06G069700, Manes.07G041500, Manes.17G112800, Manes.01G002500, Manes.04G061600, Manes.12G077700, Manes.01G076600, Manes.08G024300, Manes.01G163300,
Manes.18G144900, Manes.09G112800, Manes.06G175900, Manes.18G082400, Manes.02G167200, Manes.05G012900, Manes.07G064700, Manes.11G034500, Manes.02G031300, Manes.01G141600, Manes.02G055600, Manes.01G157600, Manes.16G037800, Manes.01G180900, Manes.02G111000, Manes.13G052300, Manes.16G015400, Manes.05G030300, Manes.09G185200, Manes.17G096200, Manes.05G164100, Manes.14G089900, Manes.02G097800, Manes.17G000100, Manes.15G039400,
Manes.03G097700, Manes.08G060200, Manes.15G064700, Manes.13G070900, Manes.12G032600, Manes.05G136400, Manes.13G022900, Manes.16G020400, Manes.11G034600, Manes.10G151100, Manes.14G085100, Manes.12G083000, Manes.04G008400, Manes.02G099600, Manes.03G197200, Manes.12G023000, Manes.07G105800, Manes.01G176200, Manes.05G189100, Manes.01G233800, Manes.12G137700, Manes.S060700, Manes.06G095500, Manes.14G147700, Manes.06G168800

Regulon: Manes.02G195200 targets
